Predicted complex MARCHF1-TMEM98
Organism: Homo sapiens
Complex Portal accession: CPX-11208

Components:
MARCHF1 (E3 ubiquitin-protein ligase MARCHF1, UniProt Q8TCQ1)
TMEM98 (Transmembrane protein 98, UniProt Q9Y2Y6)

hu.MAP: huMAP3_05587.1
Evidence: machine learning method evidence used in automatic assertion (ECO:0008004)